Hypericibacter-adhaerens (paromita98/RECONSTRUCTION-OF-GENOME-SCALE-METABOLIC-MODEL): C4 photosynthetic carbon assimilation cycle, NAD-ME type
Organism: Hypericibacter adhaerens
14 reactions and 15 genes.

1. carbonate hydro-lyase (carbon-dioxide-forming) (rxn00102_c0), EC 4.2.1.1
   H+ + H2CO3 <-> H2O + CO2  (cytosol)
   Genes: NZ_CP042582_1_2606575_2605394 and NZ_CP042582_1_2612794_2611769 and NZ_CP042582_1_2618575_2617184

2. (S)-malate:NAD+ oxidoreductase (decarboxylating) (rxn00159_c0), EC 1.1.1.38
   NAD + L-Malate -> CO2 + Pyruvate + NADH  (cytosol)
   Genes: NZ_CP042582_1_2116202_2117374 or NZ_CP042582_1_4633304_4632132 or NZ_CP042582_1_5497379_5498635

3. ATP:pyruvate,phosphate phosphotransferase (rxn00151_c0), EC 2.7.9.1
   Phosphate + Pyruvate + ATP -> PPi + 2 H+ + AMP + Phosphoenolpyruvate  (cytosol)
   Genes: NZ_CP042582_1_1482099_1484702

4. phosphate:oxaloacetate carboxy-lyase (adding phosphate;phosphoenolpyruvate-forming) (rxn00251_c0), EC 4.1.1.31
   H2O + CO2 + Phosphoenolpyruvate -> Phosphate + H+ + Oxaloacetate  (cytosol)

5. oxaloacetate carboxy-lyase (pyruvate-forming) (rxn00162_c0), EC 1.1.1.40
   H+ + Oxaloacetate -> CO2 + Pyruvate  (cytosol)
   Genes: NZ_CP042582_1_2116166_2117368 or NZ_CP042582_1_4633304_4632132 or NZ_CP042582_1_5497400_5498599

6. L-Alanine:2-oxoglutarate aminotransferase (rxn00191_c0), EC 2.6.1.2
   2-Oxoglutarate + L-Alanine <-> Pyruvate + L-Glutamate  (cytosol)

7. L-Aspartate:2-oxoglutarate aminotransferase (rxn00260_c0), EC 2.6.1.1
   2-Oxoglutarate + L-Aspartate <-> L-Glutamate + Oxaloacetate  (cytosol)
   Genes: NZ_CP042582_1_1110880_1112058 or NZ_CP042582_1_1936858_1938024 or NZ_CP042582_1_2632796_2633956

8. L-Phenylalanine:2-oxoglutarate aminotransferase (rxn00493_c0), EC 2.6.1.1, 2.6.1.57, 2.6.1.27
   2-Oxoglutarate + L-Phenylalanine <-> L-Glutamate + Phenylpyruvate  (cytosol)
   Genes: NZ_CP042582_1_1110883_1112049 or NZ_CP042582_1_1936858_1938024 or NZ_CP042582_1_2632796_2633956

9. L-Tyrosine:2-oxoglutarate aminotransferase (rxn00527_c0), EC 2.6.1.1
   2-Oxoglutarate + L-Tyrosine <-> L-Glutamate + p-hydroxyphenylpyruvate  (cytosol)
   Genes: NZ_CP042582_1_1110880_1112058 or NZ_CP042582_1_1936858_1938024 or NZ_CP042582_1_2632796_2633956

10. L-Cysteine:2-oxoglutarate aminotransferase (rxn00647_c0), EC 2.6.1.1
   2-Oxoglutarate + L-Cysteine <-> L-Glutamate + Mercaptopyruvate  (cytosol)
   Genes: NZ_CP042582_1_1110880_1112058 or NZ_CP042582_1_1936858_1938024 or NZ_CP042582_1_2632796_2633956

11. L-Cysteate:2-oxoglutarate aminotransferase (rxn01757_c0), EC 2.6.1.1
   2-Oxoglutarate + L-Cysteate <-> L-Glutamate + 3-Sulfopyruvate  (cytosol)
   Genes: NZ_CP042582_1_1110880_1112058 or NZ_CP042582_1_1936858_1938024 or NZ_CP042582_1_2632796_2633956

12. 3-Sulfino-L-alanine:2-oxoglutarate aminotransferase (rxn01906_c0), EC 2.6.1.1
   2-Oxoglutarate + 3-Sulfinoalanine <-> L-Glutamate + 3-Sulfinopyruvate  (cytosol)
   Genes: NZ_CP042582_1_1110880_1112058 or NZ_CP042582_1_1936858_1938024 or NZ_CP042582_1_2632796_2633956

13. L-erythro-4-Hydroxyglutamate:2-oxoglutarate aminotransferase (rxn15507_c0), EC 2.6.1.1
   2-Oxoglutarate + (2S,4R)-2-amino-4-hydroxypentanedioate <-> L-Glutamate + (2R)-2-hydroxy-4-oxopentanedioate  (cytosol)
   Genes: NZ_CP042582_1_1110880_1112058 or NZ_CP042582_1_1936858_1938024 or NZ_CP042582_1_2632796_2633956

14. (S)-malate:NAD+ oxidoreductase (rxn00248_c0), EC 1.1.1.37
   NAD + L-Malate <-> H+ + NADH + Oxaloacetate  (cytosol)
   Genes: NZ_CP042582_1_4872494_4873447 or NZ_CP042582_1_5237069_5236122